CTP biosynthesis via de novo pathway in Staphylothermus marinus F1

Class: Pyrimidine metabolism. Proteins placed by automatic annotation (unreviewed entries).

Sub-pathway: CTP from UDP
Step 2 of 2: CTP synthase (glutamine hydrolyzing) (EC 6.3.4.2). Genes: pyrG (Smar_0604, A3DM51)
  UTP + L-glutamine + ATP + H2O = CTP + L-glutamate + ADP + phosphate + 2 H(+) [RHEA:26426]
  UTP + NH4(+) + ATP = CTP + ADP + phosphate + 2 H(+) [RHEA:16597]
  L-glutamine + H2O = L-glutamate + NH4(+) [RHEA:15889]
